Target: Rnf121
Organism: Rattus norvegicus (translated from human by orthology)
Evidence: text mining, prediction, high-throughput screens or automatic expansion of pathway diagrams; not curated as such by hand
Identifier: A0A8I6ASE7

Text-mined or predicted regulation:
1. E2f4 regulates transcription of Rnf121 [HTRIdb, PAZAR, DoRothEA confidence D; PMID 17531812]
2. Transcription factors without a cited paper, each regulates transcription of Rnf121: A0A8I5ZMQ8, Egr1, Ets1, Fos, Foxa1, Gata3, Hnf4a, Spi1, Tfap2c [PAZAR, DoRothEA confidence D]; A6JMJ5, Irf3, Six5 [ReMap, DoRothEA confidence D]; Gata2 [ENCODE-proximal, PAZAR, DoRothEA confidence D]; Nr2c2 [ENCODE-proximal, ReMap, DoRothEA confidence D]; Tp53 [ARACNe-GTEx, PAZAR, DoRothEA confidence D]